Intracellular trafficking proteins involved in CMT neuropathy
Pan troglodytes pathway, WikiPathways WP4856
This pathway was inferred from Homo sapiens pathway WP4856.gpml (WP4856_r138701) with a 91.0% conversion rate.
Classified as: neuron; cellular trafficking cycle pathway; genetic disease; nervous system disease; Charcot-Marie-Tooth disease; Schwann cell

Charcot-Marie-Tooth (CMT) disease is one of the most common inherited peripheral neuropathies. This peripheral neuropathy is highly heterogeneous (clinically and genetically) and is characterized by a slowly progressive degeneration of the muscle of the foot, lower leg, hand and forearm, accompanied by sensory loss in the toes, fingers and limbs. Mutations in genes involved in intracellular trafficking are increasingly being implicated in various human diseases, including neuronal diseases. This pathway highlights genes with known mutations in CMTs relevant to intracellular trafficking. 

DNM2 regulates vesicle budding. KIF1B controls vesicle motility on microtubules. LITAF and LRSAM are present in the endocytic pathway and probably regulate protein degradation. Myotubularin-related proteins (MTMR2 and MTMR13) and FIG4 regulate PI metabolism at the level of early endosomes and late endosomes, respectively. Rab7 is present on late endosomes and regulates transport to lysosomes. SH3TC2 regulates endosomal recycling together with Rab11, while NDRG1 regulates membrane traffic at the level of early endosomes together with Rab4 and PRA1. HSPs regulate proteasomal degradation and associate with neurofilaments and actin filaments. FGD4 associates with and regulates actin filaments. MFN2 and GDAP regulate mitochondrial dynamics and mitochondrial axonal transport.

This pathway is based on figure 4 and table 1 from Bucci et al. Description adapted from the figure legend and abstract.

Steps of the pathway (the order is not curated; it follows the arrows of the diagram):
1. DNM2 leads to Early endosome
2. Synaptic vesicle (RAB3A, RAB3B) leads to Neuron

Also drawn, without a connecting line: EGR2 [nucleus]; PMP22 [schwann cell]; LRSAM1 [late endosome/ lysosome]; MTMR2 [schwann cell]; RAB7A [schwann cell]; FIG4 [late endosome/ lysosome]; SBF2 [schwann cell]; RABAC1 [late endosome/ lysosome]; NEFL [schwann cell]; HSPB8 [schwann cell]; HSPB1 [schwann cell]; RAB3A [schwann cell]; RAB3B [schwann cell]; KIF1B [schwann cell]; MPZ [schwann cell]

Gene products (27): RAB11A, NDRG1, RAB4A, EGR2, PMP22, SH3TC2, LITAF, MTMR2, DNM2, MPZ, RAB4B, RAB11B, RAB25, SBF2, FIG4, NEFL, HSPB1, RAB3A, FGD4, HSPB8, GDAP1, MFN2, KIF1B, LRSAM1, RAB7A, RAB3B, RABAC1

Diagram labels: Nucleus; Myelin; Late endosome/ Lysosome; Schwann Cell; Dynein/Dynactin; Microtubule; Synaptic vesicle
References:
- Bucci C et al. (2012) Charcot-Marie-Tooth disease and intracellular traffic. Prog Neurobiol. PMID 22465036